Pathway: Chloroalkane and chloroalkene degradation - Aquimarina sp. BL5
KEGG pathway aqb00625
Organism: Aquimarina sp. BL5 (Prokaryotes > Bacteria > Bacteroidota > Aquimarina)
Derived from the reference map by orthology, which does not show that the pathway is active here.
Class: Metabolism > Xenobiotics biodegradation and metabolism

## Reactions
1,2-Dichloroethane => 2-Chloroethanol. 1,2-Dichloroethane + H2O <=> 2-Chloroethanol + Hydrochloric acid (R05284, EC 3.8.1.5). Catalysed by haloalkane dehalogenase: D1818_10615.
Chloroacetaldehyde => Chloroacetic acid. Chloroacetaldehyde + NAD+ + H2O <=> Chloroacetic acid + NADH + H+ (R05286, EC 1.2.1.3). Catalysed by aldehyde dehydrogenase (NAD+): D1818_08930.
trans-1,3-Dichloropropene => trans-3-Chloro-2-propene-1-ol. trans-1,3-Dichloropropene + H2O <=> trans-3-Chloro-2-propene-1-ol + Hydrochloric acid (R05367, EC 3.8.1.5). Catalysed by haloalkane dehalogenase: D1818_10615.
trans-3-Chloroallyl aldehyde => trans-3-Chloroacrylic acid. trans-3-Chloroallyl aldehyde + H2O <=> trans-3-Chloroacrylic acid + 2 H+ (R05237, EC 1.2.1.3). Catalysed by aldehyde dehydrogenase (NAD+): D1818_08930.
cis-1,3-Dichloropropene => cis-3-Chloro-2-propene-1-ol. cis-1,3-Dichloropropene + H2O <=> cis-3-Chloro-2-propene-1-ol + Hydrochloric acid (R05368, EC 3.8.1.5). Catalysed by haloalkane dehalogenase: D1818_10615.
cis-3-Chloroallyl aldehyde => cis-3-Chloroacrylic acid. cis-3-Chloroallyl aldehyde + H2O <=> cis-3-Chloroacrylic acid + 2 H+ (R05238, EC 1.2.1.3). Catalysed by aldehyde dehydrogenase (NAD+): D1818_08930.
